FAD biosynthesis in Paraburkholderia fungorum

Class: Cofactor biosynthesis. Proteins placed by automatic annotation (unreviewed entries).

Sub-pathway: FAD from FMN
Step 1 of 1: FAD synthase (EC 2.7.7.2); riboflavin kinase (EC 2.7.1.26). Genes: SAMN05443245_2803 (A0A1H1DTM2)
  FMN + ATP + H(+) = FAD + diphosphate [RHEA:17237]
  riboflavin + ATP = FMN + ADP + H(+) [RHEA:14357]
